Pectin degradation in Phocaeicola coprophilus DSM 18228 = JCM 13818

Class: Glycan metabolism. Proteins placed by automatic annotation (unreviewed entries).

Sub-pathway: 2-dehydro-3-deoxy-D-gluconate from pectin
Step 4 of 5: 5-dehydro-4-deoxy-D-glucuronate isomerase (EC 5.3.1.17). Genes: kduI (BACCOPRO_03342, S0FBZ2)
  5-dehydro-4-deoxy-D-glucuronate = 3-deoxy-D-glycero-2,5-hexodiulosonate [RHEA:23896]
